# Viral life cycle - HIV-1 - Geodermatophilus obscurus
KEGG pathway gob03250
Organism: Geodermatophilus obscurus (Prokaryotes > Bacteria > Actinomycetota > Geodermatophilus)
Projected from a reference pathway through KEGG orthologs, so not all of it need apply to this organism.
Class: Genetic Information Processing > Information processing in viruses

Genes
Gobs_0028: Peptidylprolyl isomerase [K03767; EC 5.2.1.8]
